L-proline degradation into L-glutamate in Neisseria gonorrhoeae NCCP11945

Class: Amino-acid degradation. Proteins placed by automatic annotation (unreviewed entries).

Sub-pathway: L-glutamate from L-proline
Step 2 of 2: L-glutamate gamma-semialdehyde dehydrogenase (EC 1.2.1.88); proline dehydrogenase (EC 1.5.5.2). Genes: NGK_1846 (B4RQE9)
  L-glutamate 5-semialdehyde + NAD(+) + H2O = L-glutamate + NADH + 2 H(+) [RHEA:30235]
  L-proline + a quinone = (S)-1-pyrroline-5-carboxylate + a quinol + H(+) [RHEA:23784]
